Secondary metabolism > betaines
Spirodela polyrhiza, MapMan bin assignment (MapMan store resource 545)

Identifier: 9.3
Parent bin: Secondary metabolism
Child terms with annotated genes: Secondary metabolism > betaines > glycinebetaine biosynthesis (2)

Secondary metabolism > betaines > glycinebetaine biosynthesis (2):
spipo5g0003400, spipo12g0008600
